Trehalose biosynthesis in Tahibacter aquaticus

Class: Glycan biosynthesis. Proteins placed by automatic annotation (unreviewed entries).

Member: trehalose-phosphatase (EC 3.1.3.12). Genes: DFR29_105176 (A0A4R6Z0E3)
  alpha,alpha-trehalose 6-phosphate + H2O = alpha,alpha-trehalose + phosphate [RHEA:23420]
